Organism: Elaeis guineensis
Source: MapMan bin assignment (PLAZA 5.0)

Genes assigned to this bin (2):
- p5.00_sc00078_p0014
- p5.00_sc00458_p0006

MapMan bin: Nutrient uptake > sulfur assimilation > sulfite detoxification > sulfite oxidase
Identifier: 25.2.2.1
Parent bin: Nutrient uptake > sulfur assimilation > sulfite detoxification
